# Thiamine metabolism - Halorussus vallis
KEGG pathway haxy00730
Organism: Halorussus vallis (Prokaryotes > Archaea > Methanobacteriota > Halorussus)
Projected from a reference pathway through KEGG orthologs, so not all of it need apply to this organism.
Class: Metabolism > Metabolism of cofactors and vitamins

## Thiamine biosynthesis, archaea, AIR (+ NAD+) => TMP/TPP (module M00896, complete in this genome)
1) Glycine + NAD+ => ADP-5-ethyl-4-methylthiazole-2-carboxylate. NAD+ + Glycine + Hydrogen sulfide <=> Nicotinamide + ADP-5-ethyl-4-methylthiazole-2-carboxylate + 3 H2O (R12026, EC 2.4.2.59). Catalysed by sulfide-dependent adenosine diphosphate thiazole synthase: NGM07_01030.
2) ADP-5-ethyl-4-methylthiazole-2-carboxylate => 2-(2-Carboxy-4-methylthiazol-5-yl)ethyl phosphate. Reaction R10711. No gene is listed for this step.
3) New starting compound: Aminoimidazole ribotide => 4-Amino-2-methyl-5-(phosphooxymethyl)pyrimidine. Aminoimidazole ribotide + S-Adenosyl-L-methionine <=> 4-Amino-2-methyl-5-(phosphooxymethyl)pyrimidine + 5'-Deoxyadenosine + L-Methionine + Formate + CO (R03472, EC 4.1.99.17). Catalysed by phosphomethylpyrimidine synthase: thiC (NGM07_20515).
4) 4-Amino-2-methyl-5-(phosphooxymethyl)pyrimidine => 4-Amino-5-hydroxymethyl-2-methylpyrimidine diphosphate. ATP + 4-Amino-2-methyl-5-(phosphooxymethyl)pyrimidine <=> ADP + 4-Amino-5-hydroxymethyl-2-methylpyrimidine diphosphate (R04509, EC 2.7.4.7). Catalysed by hydroxymethylpyrimidine kinase / phosphomethylpyrimidine kinase / thiamine-phosphate diphosphorylase: NGM07_01035.
5) 4-Amino-5-hydroxymethyl-2-methylpyrimidine diphosphate + 2-(2-Carboxy-4-methylthiazol-5-yl)ethyl phosphate => Thiamin monophosphate. 4-Amino-5-hydroxymethyl-2-methylpyrimidine diphosphate + 2-(2-Carboxy-4-methylthiazol-5-yl)ethyl phosphate <=> Thiamin monophosphate + Diphosphate + CO2 (R10712, EC 2.5.1.3). Catalysed by hydroxymethylpyrimidine kinase / phosphomethylpyrimidine kinase / thiamine-phosphate diphosphorylase: NGM07_01035.
6) Thiamin monophosphate => Thiamin diphosphate. ATP + Thiamin monophosphate <=> ADP + Thiamin diphosphate (R00617, EC 2.7.4.16). Catalysed by thiamine-monophosphate kinase: thiL (NGM07_10085).

## Thiamine salvage pathway, HMP/HET => TMP (module M00899, partly present)
1) 5-(2-Hydroxyethyl)-4-methylthiazole => 4-Methyl-5-(2-phosphooxyethyl)thiazole. Reaction R04448. No gene is listed for this step.
2) New starting compound: 4-Amino-5-hydroxymethyl-2-methylpyrimidine => 4-Amino-2-methyl-5-(phosphooxymethyl)pyrimidine. ATP + 4-Amino-5-hydroxymethyl-2-methylpyrimidine <=> ADP + 4-Amino-2-methyl-5-(phosphooxymethyl)pyrimidine (R03471, EC 2.7.1.49). Catalysed by hydroxymethylpyrimidine kinase / phosphomethylpyrimidine kinase / thiamine-phosphate diphosphorylase: NGM07_01035.
3) 4-Amino-2-methyl-5-(phosphooxymethyl)pyrimidine => 4-Amino-5-hydroxymethyl-2-methylpyrimidine diphosphate. Reaction R04509 (NGM07_01035), as in step 4 of module M00896.
4) 4-Amino-5-hydroxymethyl-2-methylpyrimidine diphosphate + 4-Methyl-5-(2-phosphooxyethyl)thiazole => Thiamin monophosphate. 4-Amino-5-hydroxymethyl-2-methylpyrimidine diphosphate + 4-Methyl-5-(2-phosphooxyethyl)thiazole <=> Diphosphate + Thiamin monophosphate (R03223, EC 2.5.1.3). Catalysed by hydroxymethylpyrimidine kinase / phosphomethylpyrimidine kinase / thiamine-phosphate diphosphorylase: NGM07_01035.

## Further reactions
  Adenylyl-[sulfur-carrier protein] => Thiocarboxy-[sulfur-carrier protein]. [Enzyme]-S-sulfanylcysteine + Adenylyl-[sulfur-carrier protein] + Reduced acceptor <=> AMP + Thiocarboxy-[sulfur-carrier protein] + [Enzyme]-cysteine + Acceptor (R07461, EC 2.8.1.4). Catalysed by tRNA uracil 4-sulfurtransferase: NGM07_03115.
  Thiamin diphosphate => Thiamin triphosphate. Thiamin diphosphate + ADP <=> Thiamin triphosphate + AMP (R11319, EC 2.7.4.3). Catalysed by adenylate kinase: NGM07_07005.

## Modules complete in this genome
  Thiamine biosynthesis, archaea, AIR (+ NAD+) => TMP/TPP (M00896)
